# Basal transcription factors - Treponema rectale
KEGG pathway trc03022
Organism: Treponema rectale (Prokaryotes > Bacteria > Spirochaetota > Treponema)
Derived from the reference map by orthology, which does not show that the pathway is active here.
Class: Genetic Information Processing > Transcription

[Genes]
DYE49_09275: DNA helicase [K10843; EC 5.6.2.4]
DYE49_03710: hypothetical protein [K10844; EC 5.6.2.3]
